Organism: Sphaerobacter thermophilus DSM 20745. Proteins placed by automatic annotation (unreviewed entries).

Sub-pathway: UDP-alpha-D-glucuronate from UDP-alpha-D-glucose
Step 1 of 1: UDP-glucose 6-dehydrogenase (EC 1.1.1.22). Genes: Sthe_1134 (D1C2V3), Sthe_1193 (D1C311)
  UDP-alpha-D-glucose + 2 NAD(+) + H2O = UDP-alpha-D-glucuronate + 2 NADH + 3 H(+) [RHEA:23596]

Pathway: UDP-alpha-D-glucuronate biosynthesis (nucleotide-sugar biosynthesis) in Sphaerobacter thermophilus DSM 20745.
